# Spliceosome - Equus asinus (ass)
KEGG pathway eai03040
Organism: Equus asinus (ass) (Eukaryotes > Animals > Mammals > Perissodactyla)
Projected from a reference pathway through KEGG orthologs, so not all of it need apply to this organism.
Class: Genetic Information Processing > Transcription

[Genes]
  HSPA1B (106822285): heat shock 70 kDa protein 1 [K03283]
  106825061: heat shock 70 kDa protein 1-like [K03283]
  HSPA6 (106831112): heat shock 70 kDa protein 6 [K03283]
  HSPA8 (106832775): heat shock cognate 71 kDa protein [K03283]
  123282797: LOW QUALITY PROTEIN: heat shock 70 kDa protein 1-like [K03283]
  123288213: LOW QUALITY PROTEIN: heat shock 70 kDa protein 1-like [K03283]
  SNW1 (106834807): SNW domain-containing protein 1 [K06063]
  PPIE (106830519): peptidyl-prolyl cis-trans isomerase E isoform X1 [K09564; EC 5.2.1.8]
  106830589: peptidyl-prolyl cis-trans isomerase E isoform X1 [K09564; EC 5.2.1.8]
  PPIH (106847802): peptidyl-prolyl cis-trans isomerase H [K09567; EC 5.2.1.8]
  PRPF19 (106844382): pre-mRNA-processing factor 19 [K10599; EC 2.3.2.27]
  SNRPB (106823085): small nuclear ribonucleoprotein B and B' [K11086]
  SNRPD1 (106843399): small nuclear ribonucleoprotein D1 [K11087]
  SNRPD3 (106847127): small nuclear ribonucleoprotein D3 [K11088]
  SNRPA (106843301): U1 small nuclear ribonucleoprotein A [K11091]
  SNRPA1 (106839466): U2 small nuclear ribonucleoprotein A' [K11092]
  SNRNP70 (106838276): U1 small nuclear ribonucleoprotein 70kDa [K11093]
  SNRPB2 (106823793): U2 small nuclear ribonucleoprotein B'' [K11094]
  SNRPC (106834572): U1 small nuclear ribonucleoprotein C [K11095]
  SNRPD2 (106843764): small nuclear ribonucleoprotein D2 [K11096]
  106846889: small nuclear ribonucleoprotein E [K11097]
  SNRPE (123280718): small nuclear ribonucleoprotein E [K11097]
  SNRPF (106837254): small nuclear ribonucleoprotein F [K11098]
  123288816: small nuclear ribonucleoprotein G-like [K11099]
  SART1 (106833662): U4/U6.U5 tri-snRNP-associated protein 1 [K11984]
  LSM2 (106825058): U6 snRNA-associated Sm-like protein LSm2 [K12621]
  LSM3 (106829369): U6 snRNA-associated Sm-like protein LSm3 [K12622]
  LSM4 (106825000): U6 snRNA-associated Sm-like protein LSm4 isoform X1 [K12623]
  LSM5 (106831074): U6 snRNA-associated Sm-like protein LSm5 isoform X1 [K12624]
  LSM6 (106829169): U6 snRNA-associated Sm-like protein LSm6 isoform X2 [K12625]
  LSM7 (106834211): U6 snRNA-associated Sm-like protein LSm7 [K12626]
  LSM8 (106829394): LSM8 homolog, U6 small nuclear RNA associated [K12627]
  PRPF4 (106822718): U4/U6 small nuclear ribonucleoprotein PRP4 [K12662]
  PPIL1 (106824583): peptidyl-prolyl cis-trans isomerase-like 1 [K12733; EC 5.2.1.8]
  106844759: heterogeneous nuclear ribonucleoprotein A1-like [K12741]
  DDX46 (106822993): probable ATP-dependent RNA helicase DDX46 isoform X1 [K12811; EC 5.6.2.7]
  DDX39B (106825031): spliceosome RNA helicase DDX39B [K12812; EC 5.6.2.7]
  DHX16 (106825480): pre-mRNA-splicing factor ATP-dependent RNA helicase DHX16 [K12813; EC 5.6.2.6]
  DHX38 (106830893): pre-mRNA-splicing factor ATP-dependent RNA helicase PRP16 [K12815; EC 5.6.2.6]
  CDC40 (106844851): pre-mRNA-processing factor 17 [K12816]
  PRPF18 (106840457): pre-mRNA-splicing factor 18 [K12817]
  DHX8 (106836431): LOW QUALITY PROTEIN: ATP-dependent RNA helicase DHX8 [K12818; EC 5.6.2.6]
  SLU7 (106832148): pre-mRNA-processing factor SLU7 [K12819]
  DHX15 (106840423): pre-mRNA-splicing factor ATP-dependent RNA helicase DHX15 [K12820; EC 5.6.2.6]
  PRPF40A (106824719): pre-mRNA-processing factor 40 [K12821]
  PRPF40B (106845069): pre-mRNA-processing factor 40 [K12821]
  RBM25 (106827682): RNA-binding protein 25 [K12822]
  DDX5 (106835550): probable ATP-dependent RNA helicase DDX5 [K12823; EC 5.6.2.7]
  TCERG1 (106839820): transcription elongation regulator 1 [K12824]
  SF3A1 (106827134): splicing factor 3A subunit 1 [K12825]
  SF3A2 (106834215): splicing factor 3A subunit 2 [K12826]
  SF3A3 (106830568): splicing factor 3A subunit 3 [K12827]
  SF3B1 (106834365): splicing factor 3B subunit 1 [K12828]
  SF3B2 (106833545): splicing factor 3B subunit 2 [K12829]
  SF3B3 (106823444): splicing factor 3B subunit 3 [K12830]
  SF3B4 (106846567): splicing factor 3B subunit 4 [K12831]
  SF3B5 (106837235): splicing factor 3B subunit 5 [K12832]
  SF3B6 (106839833): pre-mRNA branch site protein p14 [K12833]
  106840539: pre-mRNA branch site protein p14 [K12833]
  PHF5A (106845931): PHD finger-like domain-containing protein 5A [K12834]
  DDX42 (106835528): ATP-dependent RNA helicase DDX42 isoform X1 [K12835; EC 5.6.2.7]
  U2AF1L4 (106829251): splicing factor U2AF 35 kDa subunit [K12836]
  U2AF1 (106829924): splicing factor U2AF 35 kDa subunit [K12836]
  U2AF2 (106840974): splicing factor U2AF 65 kDa subunit [K12837]
  PUF60 (106841890): poly(U)-binding-splicing factor PUF60 [K12838]
  SMNDC1 (106846743): survival of motor neuron-related-splicing factor 30 [K12839]
  RBM17 (106833796): splicing factor 45 [K12840]
  CHERP (106846863): calcium homeostasis endoplasmic reticulum protein [K12841]
  U2SURP (106838130): U2-associated protein SR140 [K12842]
  PRPF3 (106846547): U4/U6 small nuclear ribonucleoprotein PRP3 [K12843]
  PRPF31 (106840867): U4/U6 small nuclear ribonucleoprotein PRP31 [K12844]
  SNU13 (106848514): U4/U6 small nuclear ribonucleoprotein SNU13 [K12845]
  SNRNP27 (106828324): U4/U6.U5 tri-snRNP-associated protein 3 [K12846]
  USP39 (106838597): U4/U6.U5 tri-snRNP-associated protein 2 [K12847]
  ZMAT2 (106823759): U4/U6.U5 tri-snRNP component SNU23 [K12848]
  PRPF38A (106833173): pre-mRNA-splicing factor 38A [K12849]
  PRPF38B (106827379): pre-mRNA-splicing factor 38B [K12850]
  EFTUD2 (106836465): 116 kDa U5 small nuclear ribonucleoprotein component [K12852]
  SNRNP200 (106842524): U5 small nuclear ribonucleoprotein 200 kDa helicase [K12854; EC 5.6.2.6]
  PRPF6 (106836292): pre-mRNA-processing factor 6 [K12855]
  PRPF8 (106822006): pre-mRNA-processing factor 8 [K12856]
  SNRNP40 (106829073): Prp8 binding protein [K12857]
  DDX23 (106836822): probable ATP-dependent RNA helicase DDX23 [K12858; EC 5.6.2.7]
  TXNL4A (106825446): U5 snRNP protein, DIM1 family [K12859]
  CDC5L (106828759): pre-mRNA-splicing factor CDC5/CEF1 [K12860]
  BCAS2 (106828544): pre-mRNA-splicing factor SPF27 [K12861]
  PLRG1 (106832922): pleiotropic regulator 1 [K12862]
  CWC15 (106827510): protein CWC15 [K12863]
  CTNNBL1 (106835065): beta-catenin-like protein 1 [K12864]
  PQBP1 (106826969): polyglutamine-binding protein 1 [K12865]
  WBP11 (106826734): WW domain-binding protein 11 [K12866]
  XAB2 (106844516): pre-mRNA-splicing factor SYF1 [K12867]
  106839952: pre-mRNA-splicing factor SYF2 [K12868]
  SYF2 (106839954): pre-mRNA-splicing factor SYF2 [K12868]
  CRNKL1 (106840370): crooked neck [K12869]
  ISY1 (106838800): pre-mRNA-splicing factor ISY1 [K12870]
  CCDC12 (106823245): coiled-coil domain-containing protein 12 [K12871]
  RBM22 (106838504): pre-mRNA-splicing factor RBM22/SLT11 [K12872]
  BUD31 (106840495): bud site selection protein 31 [K12873]
  AQR (106835152): intron-binding protein aquarius [K12874]
  ACIN1 (106840647): apoptotic chromatin condensation inducer in the nucleus [K12875]
  RBM8A (106847654): RNA-binding protein 8A [K12876]
  MAGOH (106833188): protein mago nashi [K12877]
  MAGOHB (106834109): protein mago nashi [K12877]
  THOC1 (106845105): THO complex subunit 1 [K12878]
  THOC2 (106829908): THO complex subunit 2 [K12879]
  THOC3 (106843130): THO complex subunit 3 [K12880]
  ALYREF (106845059): THO complex subunit 4 [K12881]
  NCBP1 (106842939): nuclear cap-binding protein subunit 1 [K12882]
  NCBP2 (106848322): nuclear cap-binding protein subunit 2 [K12883]
  HNRNPC (106833264): heterogeneous nuclear ribonucleoprotein C1/C2 [K12884]
  RBMX (106825786): heterogeneous nuclear ribonucleoprotein G [K12885]
  HNRNPK (106823058): heterogeneous nuclear ribonucleoprotein K [K12886]
  HNRNPM (106844486): heterogeneous nuclear ribonucleoprotein M [K12887]
  HNRNPU (106824459): heterogeneous nuclear ribonucleoprotein U [K12888]
  SRSF1 (106822086): serine/arginine-rich splicing factor 1 isoform X1 [K12890]
  SRSF2 (106830208): serine/arginine-rich splicing factor 2/8 [K12891]
  SRSF3 (106824562): serine/arginine-rich splicing factor 3 [K12892]
  SRSF6 (106834394): serine/arginine-rich splicing factor 4/5/6 [K12893]
  SRSF4 (106839134): serine/arginine-rich splicing factor 4/5/6 [K12893]
  SRSF5 (106847735): serine/arginine-rich splicing factor 4/5/6 [K12893]
  SRSF7 (106825874): serine/arginine-rich splicing factor 7 [K12896]
  TRA2A (106824343): transformer-2 protein homolog alpha isoform X1 [K12897]
  TRA2B (106834493): transformer-2 protein homolog beta isoform X1 [K12897]
  SRSF10 (106839968): serine/arginine-rich splicing factor 10 isoform X1 [K12900]
  123278041: serine/arginine-rich splicing factor 10-like [K12900]
  EIF4A3 (106845555): eukaryotic initiation factor 4A-III [K13025; EC 5.6.2.7]
  SF1 (106833615): splicing factor 1 [K13095]
  FUS (106831882): RNA-binding protein FUS isoform X2 [K13098]
  106838884: RNA-binding protein FUS [K13098]
  GPKOW (106826980): G patch domain and KOW motifs-containing protein [K13101]
  BUD13 (106840246): pre-mRNA-splicing factor CWC26 [K13106]
  RBMX2 (106838731): RNA-binding motif protein, X-linked 2 [K13107]
  SNIP1 (106830554): smad nuclear-interacting protein 1 [K13108]
  THOC5 (106827347): THO complex subunit 5 [K13174]
  THOC6 (106826044): THO complex subunit 6 [K13175]
  THOC7 (106842645): THO complex subunit 7 [K13176]
  123283636: U1 spliceosomal RNA [K14276]
  123276518: U2 spliceosomal RNA [K14277]
  123276524: U2 spliceosomal RNA [K14277]
  123278186: U2 spliceosomal RNA [K14277]
  123283685: U5 spliceosomal RNA [K14279]
  123277494: U6 spliceosomal RNA [K14280]
  123281900: U6 spliceosomal RNA [K14280]
  123283689: U6 spliceosomal RNA [K14280]
  123285378: U6 spliceosomal RNA [K14280]
  123288494: U6 spliceosomal RNA [K14280]
  CASC3 (106826392): protein CASC3 [K14323]
  SRSF9 (106844789): serine/arginine-rich splicing factor 9 [K21123]
  CWC25 (106826492): pre-mRNA-splicing factor CWC25 [K28450]
  YJU2 (106832369): splicing factor YJU2 [K28527]
